Organism: Providencia stuartii MRSN 2154, genome GCF_000259175.1 (Gammaproteobacteria); 3 of 3 orthologous groups of one pathway present.

- ThrB, Homoserine kinase (COG0083; EC 2.7.1.39): S70_RS07130 (WP_004926720.1, 309 aa)
  L-homoserine + ATP = O-phospho-L-homoserine + ADP + H(+)
- SrkA, Homoserine kinase (COG2334; EC 2.7.1.39): S70_RS08710 (WP_014656977.1, 331 aa)
  L-homoserine + ATP = O-phospho-L-homoserine + ADP + H(+)
- ThrC, Threonine synthase (COG0498; EC 4.2.3.1): S70_RS07125 (WP_004926722.1, 430 aa)
  O-phospho-L-homoserine + H2O = L-threonine + phosphate

Pathway or system: Threonine biosynthesis.
